EMBL GEMs Perlucidibaca aquatica BK296: Glycolysis / Gluconeogenesis
Organism: Perlucidibaca aquatica BK296
12 reactions and 17 genes.
The model file names no subsystems; reactions are grouped by the subsystem or pathway that their identifiers have in BiGG, VMH, KEGG or MetaCyc, so a group may be only a fragment of its pathway.

- D-Glycerate 2-phosphate ⇌ H2O + Phosphoenolpyruvate in the cytosol. Enolase (EC 4.2.1.11), encoded by WP_068860227.1.
- ADP + H+ + Phosphoenolpyruvate → ATP + Pyruvate in the cytosol. Pyruvate kinase (EC 2.7.1.40), encoded by WP_068859990.1.
- CoA + NAD+ + Pyruvate → Acetyl-CoA + CO2 + NADH in the cytosol. Pyruvate dehydrogenase (EC 2.3.1.12), encoded by WP_068858161.1 and WP_068858531.1 and WP_082968638.1.
- ATP + H2O + Pyruvate → AMP + 2 H+ + Phosphoenolpyruvate + Phosphate in the cytosol. Phosphoenolpyruvate synthase (EC 2.7.9.2), encoded by WP_068859671.1.
- D-Fructose 1,6-bisphosphate ⇌ Dihydroxyacetone phosphate + Glyceraldehyde 3-phosphate in the cytosol. Fructose-bisphosphate aldolase (EC 4.1.2.13), encoded by WP_068857946.1.
- Dihydroxyacetone phosphate ⇌ Glyceraldehyde 3-phosphate in the cytosol. Triose-phosphate isomerase (EC 5.3.1.1), encoded by WP_068857436.1.
- Glyceraldehyde 3-phosphate + NAD+ + Phosphate ⇌ 3-Phospho-D-glyceroyl phosphate + H+ + NADH in the cytosol. Glyceraldehyde-3-phosphate dehydrogenase (EC 1.2.1.59), encoded by WP_068858148.1 or WP_068859880.1.
- 3-Phospho-D-glycerate + ATP ⇌ 3-Phospho-D-glyceroyl phosphate + ADP in the cytosol. Phosphoglycerate kinase (EC 2.7.2.3), encoded by WP_068857945.1.
- D-Fructose 1,6-bisphosphate + H2O → D-Fructose 6-phosphate + Phosphate in the cytosol. Fructose-bisphosphatase (EC 3.1.3.11), encoded by WP_068858097.1.
- D-Glucose 6-phosphate ⇌ D-Fructose 6-phosphate in the cytosol. Glucose-6-phosphate isomerase (EC 5.3.1.9), encoded by WP_068858658.1 or WP_068860572.1.
- GTP + Oxaloacetate → CO2 + GDP + Phosphoenolpyruvate in the cytosol. PEPCK re (EC 4.1.1.32), encoded by WP_068857591.1.
- D-Glycerate 2-phosphate ⇌ 3-Phospho-D-glycerate in the cytosol. Phosphoglycerate mutase (EC 5.4.2.12), encoded by WP_068857672.1 or WP_068858712.1.